A KEGG organism pathway
Organism: Arabidopsis lyrata (lyrate rockcress) (Eukaryotes > Plants > Eudicots > Mustard family)
Projected from a reference pathway through KEGG orthologs, so not all of it need apply to this organism.

## Genes
  110224952: formamidopyrimidine-DNA glycosylase [K10563; EC 3.2.2.23, 4.2.99.18]
  110225231: DNA-3-methyladenine glycosylase II [K01247; EC 3.2.2.21]
  110229071: proliferating cell nuclear antigen [K04802]
  110230724: DNA-3-methyladenine glycosylase I [K01246; EC 3.2.2.20]
  9299296: A/G-specific adenine glycosylase [K03575; EC 3.2.2.31]
  9299627: DNA-3-methyladenine glycosylase I [K01246; EC 3.2.2.20]
  9302316: DNA-3-methyladenine glycosylase I [K01246; EC 3.2.2.20]
  9302657: DNA polymerase delta subunit 1 [K02327; EC 2.7.7.7]
  9307002: aprataxin [K10863; EC 3.6.1.70, 3.6.1.71, 3.6.1.72]
  9308053: replication factor C subunit 1 [K10754]
  9308057: DNA polymerase epsilon subunit 2 [K02325; EC 2.7.7.7]
  9308296: flap endonuclease-1 [K04799; EC 3.1.-.-]
  9308329: replication factor C subunit 3 [K10756]
  9309705: endonuclease VIII-like 3 [K10569; EC 3.2.2.-, 4.2.99.18]
  9309779: tyrosyl-DNA phosphodiesterase 1 [K10862; EC 3.1.4.-]
  9310139: protein mono-ADP-ribosyltransferase 3/4 [K10798; EC 2.4.2.-]
  9310985: poly [ADP-ribose] polymerase 2 isoform X1 [K28005; EC 2.4.2.30]
  9311936: endonuclease III [K10773; EC 3.2.2.-, 4.2.99.18]
  9312119: DNA-3-methyladenine glycosylase II [K01247; EC 3.2.2.21]
  9315111: DNA polymerase epsilon subunit 1 [K02324; EC 2.7.7.7]
  9315158: DNA polymerase epsilon subunit 3 [K02326; EC 2.7.7.7]
  9315286: proliferating cell nuclear antigen [K04802]
  9315387: poly [ADP-ribose] polymerase 1 [K24070; EC 2.4.2.30]
  9315414: poly(ADP-ribose) glycohydrolase [K07759; EC 3.2.1.143]
  9315999: exodeoxyribonuclease III [K01142; EC 3.1.11.2]
  9316946: DNA polymerase epsilon subunit 1 [K02324; EC 2.7.7.7]
  9317244: endonuclease III [K10773; EC 3.2.2.-, 4.2.99.18]
  9317269: poly(ADP-ribose) glycohydrolase [K07759; EC 3.2.1.143]
  9317888: DNA polymerase delta subunit 2 [K02328]
  9318853: DNA-3-methyladenine glycosylase I [K01246; EC 3.2.2.20]
  9318966: polynucleotide 3'-phosphatase ZDP isoform X1 [K08073; EC 3.1.3.32, 2.7.1.78]
  9319210: uracil-DNA glycosylase [K03648; EC 3.2.2.27]
  9319321: DNA polymerase I [K02335; EC 2.7.7.7]
  9320740: methyl-CpG-binding domain protein 4-like protein [K10801; EC 3.2.2.-]
  9320945: DNA-3-methyladenine glycosylase [K03652; EC 3.2.2.21]
  9323750: replication factor C subunit 5 [K10756]
  9323872: DNA-3-methyladenine glycosylase I [K01246; EC 3.2.2.20]
  9324037: replication factor C subunit 2 [K10755]
  9325080: DNA-3-methyladenine glycosylase II [K01247; EC 3.2.2.21]
  9325268: DNA polymerase delta subunit 3 isoform X1 [K03504]
  9325357: DNA-repair protein XRCC1 [K10803]
  9325836: DNA polymerase delta subunit 4 [K03505]
  9325878: DNA polymerase lambda [K03512; EC 2.7.7.7, 4.2.99.-]
  9326515: replication factor C subunit 4 [K10755]
  9328375: endonuclease III [K10773; EC 3.2.2.-, 4.2.99.18]
  9328459: proliferating cell nuclear antigen [K04802]
  9328500: DNA ligase 1 [K10747; EC 6.5.1.1, 6.5.1.6, 6.5.1.7]
  9328513: DNA polymerase epsilon subunit 1 [K02324; EC 2.7.7.7]
  9328770: DNA polymerase lambda [K03512; EC 2.7.7.7, 4.2.99.-]
  9328826: DNA-3-methyladenine glycosylase I [K01246; EC 3.2.2.20]
  9328951: DNA-3-methyladenine glycosylase I [K01246; EC 3.2.2.20]
  9329243: N-glycosylase/DNA lyase [K03660; EC 3.2.2.-, 4.2.99.18]
  9330339: DNA polymerase I [K02335; EC 2.7.7.7]

Name of this pathway: Base excision repair - Arabidopsis lyrata (lyrate rockcress)
KEGG pathway aly03410
Class: Genetic Information Processing > Replication and repair

Base excision repair (BER) is the predominant DNA damage repair pathway for the processing of small base lesions, derived from oxidation and alkylation damages. BER is normally defined as DNA repair initiated by lesion-specific DNA glycosylases and completed by either of the two sub-pathways: short-patch BER where only one nucleotide is replaced and long-patch BER where 2-13 nucleotides are replaced. Each sub-pathway of BER relies on the formation of protein complexes that assemble at the site of the DNA lesion and facilitate repair in a coordinated fashion. This process of complex formation appears to provide an increase in specificity and efficiency to the BER pathway, thereby facilitating the maintenance of genome integrity by preventing the accumulation of highly toxic repair intermediates.
